Phospholipid metabolism in Spirosoma foliorum

Class: Lipid metabolism. Proteins placed by automatic annotation (unreviewed entries).

Member: acyl phosphate:glycerol-3-phosphate acyltransferase (EC 2.3.1.275). Genes: plsY (H3H32_33640, A0A7G5GV93)
  an acyl phosphate + sn-glycerol 3-phosphate = a 1-acyl-sn-glycero-3-phosphate + phosphate [RHEA:34075]
Member: phosphate acyltransferase (EC 2.3.1.274). Genes: plsX (H3H32_30780, A0A7G5GTS1)
  a fatty acyl-[ACP] + phosphate = an acyl phosphate + holo-[ACP] [RHEA:42292]
